Organism: Davidia involucrata
Source: MapMan bin assignment (PLAZA 5.0)

Genes assigned to this bin (2):
- Dinv20853
- Dinv22327

MapMan bin: RNA processing > RNA 5'-end capping > mRNA cap methyltransferase
Identifier: 16.1.2
Parent bin: RNA processing > RNA 5'-end capping
